Oxidative phosphorylation in Paenibacillus oralis

Class: Energy metabolism. Proteins placed by automatic annotation (unreviewed entries).

Member: cytochrome-c oxidase (EC 7.1.1.9). Genes: ctaD (EHV15_13005, A0A3P3U085)
  4 Fe(II)-[cytochrome c] + O2 + 8 H(+)(in) = 4 Fe(III)-[cytochrome c] + 2 H2O + 4 H(+)(out) [RHEA:11436]
Member: cytochrome-c oxidase (EC 7.1.1.9). Genes: qoxB (EHV15_12150, A0A3P3TZV0)
  4 Fe(II)-[cytochrome c] + O2 + 8 H(+)(in) = 4 Fe(III)-[cytochrome c] + 2 H2O + 4 H(+)(out) [RHEA:11436]
  2 a quinol + O2 = 2 a quinone + 2 H2O [RHEA:55376]
